Urea degradation in Stachybotrys chlorohalonatus IBT 40285

Class: Nitrogen metabolism. Proteins placed by automatic annotation (unreviewed entries).

Sub-pathway: CO(2) and NH(3) from urea (urease route)
Step 1 of 1: urease (EC 3.5.1.5). Genes: S40285_08299 (A0A084Q8S9)
  urea + 2 H2O + H(+) = hydrogencarbonate + 2 NH4(+) [RHEA:20557]
